methylglyoxal degradation VIII

Organism: Prunus avium
Source: SweetcherryCyc enzyme list, placed on PMN pathways by enzyme name (computationally predicted pathway/genome database)

Identifier: PWY-5386-1
Synonyms: glyoxalase pathway; methylglyoxal catabolism
Pathway class: Aldehyde Degradation; Methylglyoxal Detoxification
Evidence in the reference record: computational, experimental
References: PMID 8824231, 9261170

Summary (from the reference record of this pathway):
Methylglyoxal is toxic compound that is formed as a by-product of glycolysis from triose phosphates through the action of triose-phosphate isomerase. One route by which methylglyoxal can be catabolized is a glyoxalase system in which methylglyoxal is condensed with glutathione to give S-D-lactoylglutathione by the action of glyoxalase I (GLO1) [PMID 8824231], and the glutathione thiolester is then hydrolyzed to lactic acid and glutathione by glyoxalase II (GLO2 and GLO4) [PMID 9261170]. The GLO2 gene is expressed on both glucose and glycerol and the active Glo2p protein is localized in the cytoplasm. The GLO4 gene is only active on glycerol and the active Glo4p is localized in the mitochondrial matrix [PMID 9261170]. Deletion of either GLO1 or GLO2 and GLO4 results in increased sensitivity to exogenous methylglyoxal [PMID 8824231][PMID 9261170].

Steps:
1. methylglyoxal + glutathione => (R)-S-lactoylglutathione (EC 4.4.1.5; GLYOXI-RXN)
   enzyme: glyoxalase I, encoded by PAV_SC0000629.1_G220.1.BR, PAV_SC0004852.1_G090.1.BR, PAV_SC0004956.1_G010.1.BR, PAV_SC0000800.1_G860.1.MK, PAV_SC0000872.1_G120.1.MK, PAV_SC0011044.1_G010.1.BR, PAV_SC0000910.1_G220.1.MK, PAV_SC0001124.1_G530.1.MK, PAV_SC0001131.1_G010.1.MK, PAV_SC0001196.1_G890.1.MK, PAV_SC0001252.1_G010.1.BR, PAV_SC0001252.1_G050.1.BR, PAV_SC0000200.1_G360.1.BR, PAV_SC0000212.1_G460.1.MK, PAV_SC0000241.1_G280.1.BR, PAV_SC0000256.1_G020.1.BR, PAV_SC0002055.1_G190.1.BR, PAV_SC0000480.1_G850.1.MK, PAV_SC0002685.1_G010.1.BR, PAV_SC0004467.1_G130.1.BR, PAV_SC0006059.1_G010.1.MK
2. (R)-S-lactoylglutathione + H2O => H+ + glutathione + (R)-lactate (EC 3.1.2.6; GLYOXII-RXN)
   enzyme: Hydroxyacylglutathione hydrolase, encoded by PAV_SC0001582.1_G130.1.MK, PAV_SC0001624.1_G440.1.MK
3. (R)-lactate + 2 oxidized c-type cytochrome => pyruvate + 2 reduced c-type cytochrome + 2 H+ (EC 1.1.2.4; D-LACTATE-DEHYDROGENASE-CYTOCHROME-RXN)
   enzyme: lactate dehydrogenase, encoded by PAV_SC0000112.1_G330.1.MK, PAV_SC0000112.1_G350.1.MK

Genes (25): PAV_SC0000629.1_G220.1.BR, PAV_SC0004852.1_G090.1.BR, PAV_SC0004956.1_G010.1.BR, PAV_SC0000800.1_G860.1.MK, PAV_SC0000872.1_G120.1.MK, PAV_SC0011044.1_G010.1.BR, GLX1, PAV_SC0001124.1_G530.1.MK, PAV_SC0001131.1_G010.1.MK, PAV_SC0001196.1_G890.1.MK, PAV_SC0001252.1_G010.1.BR, PAV_SC0001252.1_G050.1.BR, PAV_SC0000200.1_G360.1.BR, PAV_SC0000212.1_G460.1.MK, PAV_SC0000241.1_G280.1.BR, PAV_SC0000256.1_G020.1.BR, PAV_SC0002055.1_G190.1.BR, PAV_SC0000480.1_G850.1.MK, PAV_SC0002685.1_G010.1.BR, PAV_SC0004467.1_G130.1.BR, PAV_SC0006059.1_G010.1.MK, PAV_SC0001582.1_G130.1.MK, PAV_SC0001624.1_G440.1.MK, PAV_SC0000112.1_G330.1.MK, PAV_SC0000112.1_G350.1.MK
